Peptidoglycan biosynthesis in unclassified Ruminococcus (metagenomic species pangenome msp_1271)
Subsystem of Gut microbiome atlas model msp_1271, a genome-scale metabolic model of unclassified Ruminococcus (metagenomic species pangenome msp_1271). It holds 5 reactions.
The model file names no subsystems; reactions are grouped by the subsystem or pathway that their identifiers have in BiGG, VMH, KEGG or MetaCyc, so a group may be only a fragment of its pathway.

1. Undecaprenyl-diphospho-N-acetylmuramoyl-(N-acetylglucosamine)- (rxn03407), EC 6.3.1.2
   ATP + NH3 + Undecaprenyl-diphospho-N-acetylmuramoyl-(N-acetylglucosamine)-L-alanyl-gamma-D-glutamyl-L-lysyl-D-alanyl-D-alanine => ADP + Phosphate + H+ + Undecaprenyl-diphospho-N-acetylmuramoyl-(N-acetylglucosamine)-L-alanyl-D-isoglutaminyl-L-lysyl-D-alanyl-D-alanine  (cytosol)

2. Undecaprenyl-diphosphate phosphohydrolase (rxn03901), EC 3.6.1.27
   H2O + Bactoprenyl diphosphate => Phosphate + H+ + Undecaprenylphosphate  (cytosol)

3. UDPMurAc(oyl-L-Ala-D-gamma-Glu-L-Lys-D-Ala-D-Ala):undecaprenyl- (rxn03903), EC 2.7.8.13
   Undecaprenylphosphate + UDPMurAc(oyl-L-Ala-D-gamma-Glu-L-Lys-D-Ala-D-Ala) <=> UMP + MurAc(oyl-L-Ala-D-gamma-Glu-L-Lys-D-Ala-D-Ala)-diphospho- undecaprenol  (cytosol)

4. UDPMurAc(oyl-L-Ala-D-gamma-Glu-L-Lys-D-Ala-D-Ala):undecaprenyl- (rxn03904), EC 2.7.8.13
   Undecaprenylphosphate + UDP-N-acetylmuramoyl-L-alanyl-D-glutamyl-6-carboxy-L-lysyl-D-alanyl- D-alanine <=> UMP + Undecaprenyl-diphospho-N-acetylmuramoyl-L-alanyl-D-glutamyl-meso-2-6-diaminopimeloyl-D-alanyl-D-alanine  (cytosol)

5. UDP-N-acetylglucosamine-N-acetylmuramyl-(pentapeptide)pyrophosphoryl-undecaprenol N-acetylglucosamine transferase (rxn03408), EC 2.4.1.227
   UDP-N-acetylglucosamine + Undecaprenyl-diphospho-N-acetylmuramoyl-L-alanyl-D-glutamyl-meso-2-6-diaminopimeloyl-D-alanyl-D-alanine <=> UDP + Undecaprenyl-diphospho-N-acetylmuramoyl--N-acetylglucosamine-L-ala-D-glu-meso-2-6-diaminopimeloyl-D-ala-D-ala  (cytosol)